EMBL GEMs Sporomusa acidovorans Mol: Pentose phosphate pathway
Organism: Sporomusa acidovorans Mol
10 reactions and 11 genes.
The model file names no subsystems; reactions are grouped by the subsystem or pathway that their identifiers have in BiGG, VMH, KEGG or MetaCyc, so a group may be only a fragment of its pathway.

1. 6-phosphogluconate dehydratase (EDD), EC 4.2.1.12
   6-Phospho-D-gluconate => 2-Dehydro-3-deoxy-D-gluconate 6-phosphate + H2O  (cytosol)
   Genes: WP_093797767.1

2. 2-dehydro-3-deoxy-phosphogluconate aldolase (EDA), EC 4.1.2.55
   2-Dehydro-3-deoxy-D-gluconate 6-phosphate => Glyceraldehyde 3-phosphate + Pyruvate  (cytosol)
   Genes: WP_093792276.1

3. Transaldolase (TALA), EC 2.2.1.2
   Glyceraldehyde 3-phosphate + Sedoheptulose 7-phosphate <=> D-Erythrose 4-phosphate + D-Fructose 6-phosphate  (cytosol)
   Genes: WP_093793885.1

4. Sedoheptulose 1,7-bisphosphate D-glyceraldehyde-3-phosphate-lyase (FBA3), EC 4.1.2.13
   Sedoheptulose 1,7-bisphosphate <=> Dihydroxyacetone phosphate + D-Erythrose 4-phosphate  (cytosol)
   Genes: WP_093794640.1 or WP_093796447.1

5. Transketolase (TKT2), EC 2.2.1.1
   D-Erythrose 4-phosphate + D-Xylulose 5-phosphate <=> D-Fructose 6-phosphate + Glyceraldehyde 3-phosphate  (cytosol)
   Genes: WP_093796305.1 and WP_093796306.1

6. Transketolase (TKT1), EC 2.2.1.1
   Alpha-D-Ribose 5-phosphate + D-Xylulose 5-phosphate <=> Glyceraldehyde 3-phosphate + Sedoheptulose 7-phosphate  (cytosol)
   Genes: WP_093796305.1 and WP_093796306.1

7. Phosphofructokinase (s7p) (PFK_3), EC 2.7.1.11
   ATP + Sedoheptulose 7-phosphate => ADP + H+ + Sedoheptulose 1,7-bisphosphate  (cytosol)
   Genes: WP_093797422.1

8. Sedoheptulose-bisphosphatase (SBP), EC 3.1.3.37
   H2O + Sedoheptulose 1,7-bisphosphate => Phosphate + Sedoheptulose 7-phosphate  (cytosol)
   Genes: WP_093793886.1

9. Ribose-5-phosphate isomerase (RPI), EC 5.3.1.6
   Alpha-D-Ribose 5-phosphate <=> D-Ribulose 5-phosphate  (cytosol)
   Genes: WP_093794699.1

10. Ribulose 5-phosphate 3-epimerase (RPE), EC 5.1.3.1
   D-Ribulose 5-phosphate <=> D-Xylulose 5-phosphate  (cytosol)
   Genes: WP_093791491.1